Organism: Anaerovibrio lipolyticus. Proteins placed by automatic annotation (unreviewed entries).

Sub-pathway: biotin from 7,8-diaminononanoate
Step 2 of 2: biotin synthase (EC 2.8.1.6). Genes: NZ47_08280 (A0A0B2K110)
  (4R,5S)-dethiobiotin + (sulfur carrier)-SH + 2 reduced [2Fe-2S]-[ferredoxin] + 2 S-adenosyl-L-methionine = (sulfur carrier)-H + biotin + 2 5'-deoxyadenosine + 2 L-methionine + 2 oxidized [2Fe-2S]-[ferredoxin] [RHEA:22060]

Pathway: biotin biosynthesis (cofactor biosynthesis) in Anaerovibrio lipolyticus.
